NAD(+) biosynthesis in Atractosteus spatula

Class: Cofactor biosynthesis. Proteins placed by automatic annotation (unreviewed entries).

Sub-pathway: nicotinamide D-ribonucleotide from 5-phospho-alpha-D-ribose 1-diphosphate and nicotinamide
Step 1 of 1: nicotinamide phosphoribosyltransferase (EC 2.4.2.12). Genes: Nampt_0 (GTO95_0001933, A0A8J7NIW3), Nampt_1 (GTO95_0000616, A0A8J7NTW5)
  beta-nicotinamide D-ribonucleotide + diphosphate = 5-phospho-alpha-D-ribose 1-diphosphate + nicotinamide + H(+) [RHEA:16149]

Sub-pathway: nicotinate D-ribonucleotide from quinolinate
Step 1 of 1: nicotinate-nucleotide diphosphorylase (carboxylating) (EC 2.4.2.19). Genes: Qprt (GTO95_0004702, A0A8J7NQI4)
  nicotinate beta-D-ribonucleotide + CO2 + diphosphate = quinolinate + 5-phospho-alpha-D-ribose 1-diphosphate + 2 H(+) [RHEA:12733]

Sub-pathway: deamido-NAD(+) from nicotinate D-ribonucleotide
Step 1 of 1: nicotinate-nucleotide adenylyltransferase (EC 2.7.7.18); nicotinamide-nucleotide adenylyltransferase (EC 2.7.7.1). Genes: Nmnat1_1 (GTO95_0001956, A0A8J7NXL0), Nmnat2 (GTO95_0005085, A0A8J7T5R3)
  nicotinate beta-D-ribonucleotide + ATP + H(+) = deamido-NAD(+) + diphosphate [RHEA:22860]
  beta-nicotinamide D-ribonucleotide + ATP + H(+) = diphosphate + NAD(+) [RHEA:21360]
